One subsystem of Path2Models BMID000000141476, a genome-scale metabolic model of cyanobacterium UCYN-A: 1 reaction and 1 gene.
The model assigns no subsystems; reactions are grouped by the KEGG pathway of their KEGG reaction, so a group may be only a fragment of its pathway. Arrows are two-way because the pipeline did not curate directions.

- sedoheptulose 7-phosphate(2-) + 1-deoxy-1-imino-D-erythrose 4-phosphate <-> 3-amino-3-deoxy-D-fructose 6-phosphate + D-ribose 5-phosphate in the intracellular. sedoheptulose-7-phosphate:D-glyceraldehyde-3-phosphate glycolaldehydetransferase (EC 2.2.1.-, 2.2.1.1), encoded by UCYN_07010.

Subsystem: Biosynthesis of ansamycins